# Lysine degradation - Vibrio pelagius
KEGG pathway vpg00310
Organism: Vibrio pelagius (Prokaryotes > Bacteria > other Gammaproteobacteria > Vibrio)
Projected from a reference pathway through KEGG orthologs, so not all of it need apply to this organism.
Class: Metabolism > Amino acid metabolism

Reactions
* 5-Aminopentanoate <=> 5-Oxopentanoate. 5-Aminopentanoate + 2-Oxoglutarate <=> 5-Oxopentanoate + L-Glutamate (R02274, EC 2.6.1.48). Catalysed by 4-aminobutyrate aminotransferase / (S)-3-amino-2-methylpropionate transaminase / 5-aminovalerate transaminase: gabT (LZI70_19080).
* 5-Oxopentanoate <=> Glutarate. 5-Oxopentanoate + NAD+ + H2O <=> Glutarate + NADH + H+ (R02401, EC 1.2.1.20). Catalysed by succinate-semialdehyde dehydrogenase / glutarate-semialdehyde dehydrogenase: LZI70_19085.
* Crotonoyl-CoA => (S)-3-Hydroxybutanoyl-CoA. (S)-3-Hydroxybutanoyl-CoA <=> Crotonoyl-CoA + H2O (R03026, EC 4.2.1.17). Catalysed by 3-hydroxyacyl-CoA dehydrogenase / enoyl-CoA hydratase / 3-hydroxybutyryl-CoA epimerase: fadJ (LZI70_02705); 3-hydroxyacyl-CoA dehydrogenase / enoyl-CoA hydratase / 3-hydroxybutyryl-CoA epimerase / enoyl-CoA isomerase: fadB (LZI70_06820), fadB (LZI70_17885).
* (S)-3-Hydroxybutanoyl-CoA <=> Acetoacetyl-CoA. (S)-3-Hydroxybutanoyl-CoA + NAD+ <=> Acetoacetyl-CoA + NADH + H+ (R01975, EC 1.1.1.35). Catalysed by 3-hydroxyacyl-CoA dehydrogenase / enoyl-CoA hydratase / 3-hydroxybutyryl-CoA epimerase: fadJ; 3-hydroxyacyl-CoA dehydrogenase / enoyl-CoA hydratase / 3-hydroxybutyryl-CoA epimerase / enoyl-CoA isomerase: fadB.
* Acetoacetyl-CoA => Acetyl-CoA. 2 Acetyl-CoA <=> CoA + Acetoacetyl-CoA (R00238, EC 2.3.1.9). Catalysed by acetyl-CoA C-acetyltransferase: LZI70_17255.
* (R)-2-Hydroxyglutarate <=> 2-Oxoglutarate (R13036, EC 1.1.-.-). Catalysed by (R)-2-hydroxyglutarate dehydrogenase: LZI70_01070.
* [Dihydrolipoyllysine-residue succinyltransferase] S-glutaryldihydrolipoyllysine => Glutaryl-CoA. Glutaryl-CoA + Enzyme N6-(dihydrolipoyl)lysine <=> CoA + [Dihydrolipoyllysine-residue succinyltransferase] S-glutaryldihydrolipoyllysine (R02571, EC 2.3.1.61). Catalysed by 2-oxoglutarate dehydrogenase E2 component (dihydrolipoamide succinyltransferase): odhB (LZI70_11105).
* Enzyme N6-(dihydrolipoyl)lysine => Enzyme N6-(lipoyl)lysine. Enzyme N6-(dihydrolipoyl)lysine + NAD+ <=> Enzyme N6-(lipoyl)lysine + NADH + H+ (R07618, EC 1.8.1.4). Catalysed by dihydrolipoyl dehydrogenase: lpdA (LZI70_09650).
